A KEGG organism pathway
Organism: Formicincola oecophyllae (Prokaryotes > Bacteria > Alphaproteobacteria > Formicincola)
Genes are placed on KEGG's reference pathway by orthology. The organism may not use every step.

[Reactions]
* (Z)-But-2-ene-1,2,3-tricarboxylate <=> (2S,3R)-3-Hydroxybutane-1,2,3-tricarboxylate. (2S,3R)-3-Hydroxybutane-1,2,3-tricarboxylate <=> (Z)-But-2-ene-1,2,3-tricarboxylate + H2O (R04425, EC 4.2.1.99). Catalysed by aconitate hydratase A / 2-methylisocitrate dehydratase: acnA (E3E12_03335).
* Enzyme N6-(dihydrolipoyl)lysine => Enzyme N6-(lipoyl)lysine. Enzyme N6-(dihydrolipoyl)lysine + NAD+ <=> Enzyme N6-(lipoyl)lysine + NADH + H+ (R07618, EC 1.8.1.4). Catalysed by dihydrolipoyl dehydrogenase: lpdA (E3E12_07180).
* Acetyl-CoA => Malonyl-CoA. ATP + Acetyl-CoA + HCO3- <=> ADP + Orthophosphate + Malonyl-CoA (R00742, EC 6.4.1.2). Catalysed by acetyl-CoA carboxylase, biotin carboxylase subunit: accC (E3E12_05460); acetyl-CoA carboxylase carboxyl transferase subunit alpha: E3E12_06370; acetyl-CoA carboxylase carboxyl transferase subunit beta: E3E12_02905; acetyl-CoA carboxylase biotin carboxyl carrier protein: E3E12_05455.
* Hydroxyacetone => Propane-1,2-diol. Propane-1,2-diol + NAD+ <=> Hydroxyacetone + NADH + H+ (R10717, EC 1.1.1.6). Catalysed by glycerol dehydrogenase: E3E12_05910.
* (S)-Lactaldehyde <=> Methylglyoxal. (S)-Lactaldehyde + NAD+ <=> Methylglyoxal + NADH + H+ (R10715, EC 1.1.1.6). Catalysed by glycerol dehydrogenase: E3E12_05910.

[Compounds on the reference map, across all species]
Acetyl-CoA; Oxaloacetate; Succinate; Thiamin diphosphate; Malonyl-CoA; Succinyl-CoA; beta-Alanine; Propanoyl-CoA; 2-Oxobutanoate; Glycerone phosphate; Propanoate; (S)-Lactate; 3-Oxopropanoate; (S)-Lactaldehyde; Propanal; Acrylic acid; Methylglyoxal; Propane-1,2-diol; (S)-Methylmalonyl-CoA; Propynoate; Lactoyl-CoA; Propenoyl-CoA; 3-Hydroxypropanoate; (R)-Methylmalonyl-CoA; Methylmalonate; 2-Methylcitrate; beta-Alanyl-CoA; Propanoyl phosphate; (Z)-But-2-ene-1,2,3-tricarboxylate; (2S,3R)-3-Hydroxybutane-1,2,3-tricarboxylate; Hydroxyacetone; 3-Hydroxypropionyl-CoA; Propane-1-ol; Propionyladenylate; 2-Hydroxybutanoic acid; 3-Oxopropionyl-CoA; (S)-Methylmalonate semialdehyde; Enzyme N6-(lipoyl)lysine; Enzyme N6-(dihydrolipoyl)lysine; 2-(alpha-Hydroxypropyl)thiamine diphosphate; Enzyme N6-(S-propyldihydrolipoyl)lysine; 2-Methyl-trans-aconitate

This pathway is Propanoate metabolism - Formicincola oecophyllae.
KEGG pathway swf00640
Class: Metabolism > Carbohydrate metabolism

[Related pathways]
* Glycolysis / Gluconeogenesis; Citrate cycle (TCA cycle); Glycine, serine and threonine metabolism; Cysteine and methionine metabolism; Valine, leucine and isoleucine degradation; Pyruvate metabolism; Pantothenate and CoA biosynthesis
